PNP
Organism: Homo sapiens
Evidence: text mining, prediction, high-throughput screens or automatic expansion of pathway diagrams; not curated as such by hand
Identifier: P00491
Protein name: Purine nucleoside phosphorylase

Text-mined or predicted regulation:
- Transcription factors without a cited paper, each regulates transcription of PNP: ARID2, BRF2 [ReMap, DoRothEA confidence D]; CEBPA, ETS1, SPI1 [PAZAR, DoRothEA confidence D]; E2F4, RUNX1 [ARACNe-GTEx, PAZAR, DoRothEA confidence D]; GATA2 [ENCODE-proximal, PAZAR, DoRothEA confidence D]; NFE2, USF2 [ENCODE-proximal]; TFAP2C [JASPAR, PAZAR, DoRothEA confidence C]